Organism: Calamus simplicifolius
Source: MapMan bin assignment (PLAZA 5.0)

Genes assigned to this bin (1):
- CALSI_Maker00032487

MapMan bin: DNA damage response > base excision repair (BER) > DNA ligase (LIG1)
Identifier: 14.5.5
Parent bin: DNA damage response > base excision repair (BER)
